KBase model GCF_001420995.1: Nicotinate and nicotinamide metabolism
Organism: Pseudonocardia sp. EC080619-01
14 reactions and 15 genes.
The model file names no subsystems; reactions are grouped by the subsystem or pathway that their identifiers have in BiGG, VMH, KEGG or MetaCyc, so a group may be only a fragment of its pathway.

reaction | equation | compartment | EC | gene rule | PMID
Nicotinamide ribonucleotide phosphohydrolase | H2O + Nicotinamide ribonucleotide -> Phosphate + N-Ribosylnicotinamide | cytosol | 3.1.3.5 | AD017_RS07265 | -
N-Ribosylnicotinamide:orthophosphate ribosyltransferase | Phosphate + N-Ribosylnicotinamide <-> H+ + Nicotinamide + Ribose 1-phosphate | cytosol | 2.4.2.1 | AD017_RS17890 | -
Nicotinamide amidohydrolase | H2O + Nicotinamide -> NH3 + Niacin | cytosol | 3.5.1.19, 3.5.1.4 | AD017_RS07285 | -
Nicotinate D-ribonucleoside:orthophosphate ribosyltransferase | Phosphate + Nicotinate D-ribonucleoside <-> H+ + Niacin + Ribose 1-phosphate | cytosol | 2.4.2.1 | AD017_RS17890 | -
Nicotinate D-ribonucleotide:diphosphate phosphoribosyltransferase | PPi + Nicotinate ribonucleotide <-> PRPP + Niacin | cytosol | 2.4.2.11 | AD017_RS07280 | -
Nicotinate-nucleotide:pyrophosphate phosphoribosyltransferase (carboxylating) | H+ + PRPP + Quinolinate -> CO2 + PPi + Nicotinate ribonucleotide | cytosol | 2.4.2.19 | AD017_RS02650 | -
Nicotinate D-ribonucleotide phosphohydrolase | H2O + Nicotinate ribonucleotide -> Phosphate + Nicotinate D-ribonucleoside | cytosol | 3.1.3.5 | AD017_RS07265 | -
ATP:nicotinamide-nucleotide adenylyltransferase | ATP + Nicotinate ribonucleotide <-> PPi + Deamido-NAD | cytosol | 2.7.7.1, 2.7.7.18 | AD017_RS21210 | -
Deamido-NAD+:L-glutamine amido-ligase (AMP-forming) | H2O + ATP + L-Glutamine + Deamido-NAD -> NAD + PPi + AMP + L-Glutamate + 2 H+ | cytosol | 6.3.5.1 | AD017_RS18630 | -
deamido-NAD+:ammonia ligase (AMP-forming) | ATP + NH3 + Deamido-NAD -> NAD + PPi + AMP + 2 H+ | cytosol | 6.3.1.5, 6.3.5.1 | AD017_RS18630 | -
NADPH:NAD+ oxidoreductase (B-specific) | NAD + NADPH <-> NADH + NADP | cytosol | 1.6.1.1, 1.6.1.2, 1.6.1.3 | AD017_RS03145 or (AD017_RS17330 and AD017_RS17335) or AD017_RS17340 | -
ATP:NAD+ 2'-phosphotransferase | ATP + NAD <-> NADP + ADP + H+ | cytosol | 2.7.1.23 | AD017_RS01010 and AD017_RS03820 | -
L-aspartate:oxygen oxidoreductase | O2 + L-Aspartate -> H2O2 + H+ + Iminoaspartate | cytosol | 1.4.3.16 | AD017_RS02655 | -
glycerone phosphate:iminosuccinate alkyltransferase (cyclizing) | Glycerone-phosphate + Iminoaspartate -> 2 H2O + Phosphate + Quinolinate | cytosol | 2.5.1.72 | AD017_RS02660 | -

Genes: AD017_RS02660, AD017_RS07265, AD017_RS18630, AD017_RS02650, AD017_RS07285, AD017_RS21210, AD017_RS17890, AD017_RS03145, AD017_RS17330, AD017_RS17335, AD017_RS17340, AD017_RS07280, AD017_RS01010, AD017_RS03820, AD017_RS02655